Organism: Quercus lobata
Source: MapMan bin assignment (PLAZA 5.0)

Genes assigned to this bin (40):
- LOC115954318 (uncharacterized LOC115954318)
- QL07p042816
- QL11p049680
- QL01p012538
- LOC115980585 (Major facilitator superfamily protein)
- LOC115982471 (protein NUCLEAR FUSION DEFECTIVE 4-like)
- LOC115995201 (protein NUCLEAR FUSION DEFECTIVE 4-like)
- LOC115957066 (uncharacterized LOC115957066)
- QL09p006424
- QL11p049628
- QL08p053539
- QL08p050483
- LOC115992319 (protein NUCLEAR FUSION DEFECTIVE 4-like)
- LOC115984834 (Major facilitator superfamily protein)
- QL10p014760
- LOC115963516 (protein NUCLEAR FUSION DEFECTIVE 4-like)
- LOC115964380 (protein NUCLEAR FUSION DEFECTIVE 4-like)
- LOC115954915 (uncharacterized LOC115954915)
- LOC115957069 (uncharacterized LOC115957069)
- LOC115962993 (protein NUCLEAR FUSION DEFECTIVE 4-like)
- LOC115977152 (protein NUCLEAR FUSION DEFECTIVE 4-like)
- QL02p071169
- QL08p053461
- LOC115983459 (protein NUCLEAR FUSION DEFECTIVE 4-like)
- LOC115957062 (uncharacterized LOC115957062)
- QL08p053592
- LOC115962590 (protein NUCLEAR FUSION DEFECTIVE 4-like)
- QL10p014751
- LOC115962591 (protein NUCLEAR FUSION DEFECTIVE 4-like)
- LOC115965427 (protein NUCLEAR FUSION DEFECTIVE 4-like)
- LOC115965997 (protein NUCLEAR FUSION DEFECTIVE 4-like)
- LOC115953986 (uncharacterized LOC115953986)
- LOC115955029 (protein NUCLEAR FUSION DEFECTIVE 4-like)
- QL01p017943
- QL04p016209
- QL07p042766
- QL02p071207
- LOC115972303 (protein NUCLEAR FUSION DEFECTIVE 4-like)
- LOC115965994 (protein NUCLEAR FUSION DEFECTIVE 4-like)
- QL10p014646

MapMan bin: Solute transport > carrier-mediated transport > MFS superfamily > anion transporter (Fabaceae-N70)
Identifier: 24.2.2.16
Parent bin: Solute transport > carrier-mediated transport > MFS superfamily
